Glycosylphosphatidylinositol-anchor biosynthesis in Dictyobacter kobayashii

Class: Glycolipid biosynthesis. Proteins placed by automatic annotation (unreviewed entries).

Other members. Genes: KDK_21460 (A0A402AGW8), KDK_25080 (A0A402AHW6), KDK_48140 (A0A402APM9), KDK_48150 (A0A402APR6), KDK_77620 (A0A402AXW7)
